Siroheme biosynthesis in Chitiniphilus eburneus

Class: Porphyrin-containing compound metabolism. Proteins placed by automatic annotation (unreviewed entries).

Sub-pathway: sirohydrochlorin from precorrin-2
Step 1 of 1: precorrin-2 dehydrogenase (EC 1.3.1.76). Genes: FAZ21_19820 (A0A4U0P5Z5)
  precorrin-2 + NAD(+) = sirohydrochlorin + NADH + 2 H(+) [RHEA:15613]
